Organism: Tripterygium wilfordii
Source: MapMan bin assignment (PLAZA 5.0)

Ribulose-1,5-bisphosphat carboxylase/oxygenase (RuBisCo) activity (30):
TWI14G1396 TWI23G0236 TWI23G0591 TWI31G0687 TWI32G0323 TWI32G0362 TWI32G1034 TWI34G0724 TWI34G1168 TWI34G1642 TWI36G0216 TWI38G0277 TWI38G1879 TWI38G2032 TWI39G1091 TWI53G1994 TWI60G0468 TWI60G0796 TWI63G0210 TWI63G0509 TWI63G1422 TWI63G1677 TWI75G0427 TWI75G0933 TWI75G0975
TWI77G0089 TWI77G0921 TWI79G0284 TWI79G0373 TWI79G0720

Phosphopentose epimerase (2):
TWI15G0439, TWI60G1545

Phosphoribulokinase (2):
TWI81G0504, TWI60G0039

NADPH-dependent malate dehydrogenase (1):
TWI38G1270

Phosphoglycerate kinase (1):
TWI38G0381

Glyceraldehyde 3-phosphate dehydrogenase (4):
TWI56G1086, TWI36G0712, TWI34G0681, TWI32G0469

Triosephosphate isomerase (2):
TWI75G0899, TWI79G0193

Fructose 1,6-bisphosphate aldolase (5):
TWI31G0507 TWI31G0835 TWI75G1544 TWI79G0998 TWI79G1310

Fructose-1,6-bisphosphatase (2):
TWI74G0747, TWI77G0620

Transketolase (2):
TWI14G0433, TWI59G0361

Sedoheptulose-1,7-bisphosphatase (1):
TWI73G0749

Ribose 5-phosphate isomerase (2):
TWI12G0936 TWI12G1397

MapMan bin: Photosynthesis > calvin cycle
Identifier: 1.2
Parent bin: Photosynthesis
Child terms with annotated genes: Photosynthesis > calvin cycle > ribulose-1,5-bisphosphat carboxylase/oxygenase (RuBisCo) activity (30); Photosynthesis > calvin cycle > phosphopentose epimerase (2); Photosynthesis > calvin cycle > phosphoribulokinase (2); Photosynthesis > calvin cycle > NADPH-dependent malate dehydrogenase (1); Photosynthesis > calvin cycle > phosphoglycerate kinase (1); Photosynthesis > calvin cycle > glyceraldehyde 3-phosphate dehydrogenase (4); Photosynthesis > calvin cycle > triosephosphate isomerase (2); Photosynthesis > calvin cycle > fructose 1,6-bisphosphate aldolase (5); Photosynthesis > calvin cycle > fructose-1,6-bisphosphatase (2); Photosynthesis > calvin cycle > transketolase (2); Photosynthesis > calvin cycle > sedoheptulose-1,7-bisphosphatase (1); Photosynthesis > calvin cycle > ribose 5-phosphate isomerase (2)
